Pathway: Degradation of flavonoids - Bacteroides faecis
KEGG pathway bfe00946
Organism: Bacteroides faecis (Prokaryotes > Bacteria > Bacteroidota > Bacteroides)
Projected from a reference pathway through KEGG orthologs, so not all of it need apply to this organism.
Only part of this genome's gene assignments is listed here.
Class: Metabolism > Biosynthesis of other secondary metabolites

## Reactions
  Daidzin => Daidzein. Daidzin + H2O <=> Daidzein + beta-D-Glucose (R13051, EC 3.2.1.21). Catalysed by beta-glucosidase: K6V30_03740, K6V30_04365, K6V30_04425, K6V30_05125, bglX (K6V30_06310), K6V30_10525, K6V30_12540, bglX (K6V30_23105).
  Genistin => Genistein. Genistin + H2O <=> Genistein + beta-D-Glucose (R13052, EC 3.2.1.21). Catalysed by beta-glucosidase: K6V30_03740, K6V30_04365, K6V30_04425, K6V30_05125, bglX, K6V30_10525, K6V30_12540.
  Rutin => Isoquercitrin. Rutin + H2O <=> Isoquercitrin + beta-L-Rhamnose (R13063, EC 3.2.1.40). Catalysed by alpha-L-rhamnosidase: K6V30_02015, K6V30_02020, K6V30_08790, K6V30_17280, K6V30_21605.
  Isoquercitrin => Quercetin. Isoquercitrin + H2O <=> Quercetin + beta-D-Glucose (R13065, EC 3.2.1.21). Catalysed by beta-glucosidase: K6V30_03740, K6V30_04365, K6V30_04425, K6V30_05125, bglX, K6V30_10525, K6V30_12540.
  Naringin => Naringenin 7-O-beta-D-glucoside. Naringin + H2O <=> Naringenin 7-O-beta-D-glucoside + beta-L-Rhamnose (R13064, EC 3.2.1.40). Catalysed by alpha-L-rhamnosidase: K6V30_02015, K6V30_02020, K6V30_08790, K6V30_17280, K6V30_21605.
  Naringenin 7-O-beta-D-glucoside => Naringenin. Naringenin 7-O-beta-D-glucoside + H2O <=> Naringenin + beta-D-Glucose (R13081, EC 3.2.1.21). Catalysed by beta-glucosidase: K6V30_03740, K6V30_04365, K6V30_04425, K6V30_05125, bglX, K6V30_10525, K6V30_12540.
